Glycogen biosynthesis in Flavobacterium segetis

Class: Glycan biosynthesis. Proteins placed by automatic annotation (unreviewed entries).

Member: starch synthase (EC 2.4.1.21). Genes: glgA (SAMN05444396_106245, A0A1M5I8S1)
  [(1->4)-alpha-D-glucosyl](n) + ADP-alpha-D-glucose = [(1->4)-alpha-D-glucosyl](n+1) + ADP + H(+) [RHEA:18189]
Other members. Genes: glgB (SAMN05444396_106243, A0A1M5I923)
